Pentose phosphate pathway - Streptomyces coralus
KEGG pathway scoa00030
Organism: Streptomyces coralus (Prokaryotes > Bacteria > Actinomycetota > Streptomyces)
Derived from the reference map by orthology, which does not show that the pathway is active here.
Class: Metabolism > Carbohydrate metabolism

The pentose phosphate pathway is a process of glucose turnover that produces NADPH as reducing equivalents and pentoses as essential parts of nucleotides. There are two different phases in the pathway. One is irreversible oxidative phase in which glucose-6P is converted to ribulose-5P by oxidative decarboxylation, and NADPH is generated. The other is reversible non-oxidative phase in which phosphorylated sugars are interconverted to generate xylulose-5P, ribulose-5P, and ribose-5P. Phosphoribosyl pyrophosphate (PRPP) formed from ribose-5P is an activated compound used in the biosynthesis of histidine and purine/pyrimidine nucleotides. This pathway map also shows the Entner-Doudoroff pathway where 6-P-gluconate is dehydrated and then cleaved into pyruvate and glyceraldehyde-3P.

Pentose phosphate pathway (Pentose phosphate cycle) (module M00004, complete in this genome)
1) beta-D-Glucose 6-phosphate => D-Glucono-1,5-lactone 6-phosphate. beta-D-Glucose 6-phosphate + NADP+ <=> D-Glucono-1,5-lactone 6-phosphate + NADPH + H+ (R02736, EC 1.1.1.363, 1.1.1.49). Catalysed by glucose-6-phosphate 1-dehydrogenase: zwf (QU709_05895), zwf (QU709_33350). Alternatively: beta-D-Glucose 6-phosphate + NAD+ <=> D-Glucono-1,5-lactone 6-phosphate + NADH + H+ (R10907, EC 1.1.1.363). Catalysed by glucose-6-phosphate 1-dehydrogenase: zwf.
2) D-Glucono-1,5-lactone 6-phosphate => 6-Phospho-D-gluconate. D-Glucono-1,5-lactone 6-phosphate + H2O <=> 6-Phospho-D-gluconate (R02035, EC 3.1.1.31). Catalysed by 6-phosphogluconolactonase: pgl (QU709_33340); 6-phosphogluconolactonase: QU709_01155.
3) 6-Phospho-D-gluconate => D-Ribulose 5-phosphate. 6-Phospho-D-gluconate + NADP+ <=> D-Ribulose 5-phosphate + CO2 + NADPH + H+ (R01528, EC 1.1.1.44). Catalysed by 6-phosphogluconate dehydrogenase: gndA (QU709_03720), gnd (QU709_05910), gnd (QU709_21005). Alternatively: 6-Phospho-D-gluconate + NAD+ <=> D-Ribulose 5-phosphate + CO2 + NADH + H+ (R10221, EC 1.1.1.343). Catalysed by 6-phosphogluconate dehydrogenase: gndA, gnd.
4) D-Ribulose 5-phosphate <=> D-Xylulose 5-phosphate (R01529, EC 5.1.3.1). Catalysed by ribulose-phosphate 3-epimerase: rpe (QU709_36400).
5) From the product of step 3: D-Ribulose 5-phosphate <=> D-Ribose 5-phosphate. D-Ribose 5-phosphate <=> D-Ribulose 5-phosphate (R01056, EC 5.3.1.6). Catalysed by ribose 5-phosphate isomerase B: QU709_28185, QU709_41205.
6) D-Ribose 5-phosphate + D-Xylulose 5-phosphate <=> Sedoheptulose 7-phosphate + D-Glyceraldehyde 3-phosphate. Sedoheptulose 7-phosphate + D-Glyceraldehyde 3-phosphate <=> D-Ribose 5-phosphate + D-Xylulose 5-phosphate (R01641, EC 2.2.1.1). Catalysed by transketolase: tkt (QU709_05885), QU709_06980, tkt (QU709_33360).
7) Sedoheptulose 7-phosphate + D-Glyceraldehyde 3-phosphate <=> D-Erythrose 4-phosphate + D-Fructose 6-phosphate (R08575, EC 2.2.1.2). Catalysed by transaldolase: tal (QU709_05890), QU709_07305, tal (QU709_33355).
8) D-Erythrose 4-phosphate + D-Xylulose 5-phosphate <=> D-Fructose 6-phosphate + D-Glyceraldehyde 3-phosphate. D-Fructose 6-phosphate + D-Glyceraldehyde 3-phosphate <=> D-Erythrose 4-phosphate + D-Xylulose 5-phosphate (R01067, EC 2.2.1.1). Catalysed by transketolase: tkt, QU709_06980.
9) D-Fructose 6-phosphate <=> alpha-D-Glucose 6-phosphate. alpha-D-Glucose 6-phosphate <=> D-Fructose 6-phosphate (R13199, EC 5.3.1.9). Catalysed by glucose-6-phosphate isomerase: pgi (QU709_05905), pgi (QU709_33330).
10) alpha-D-Glucose 6-phosphate <=> beta-D-Glucose 6-phosphate (R02739, EC 5.3.1.9). Catalysed by glucose-6-phosphate isomerase: pgi.

Formaldehyde assimilation, ribulose monophosphate pathway (module M00345, partly present)
1) D-Ribulose 5-phosphate + Formaldehyde <=> D-arabino-Hex-3-ulose 6-phosphate. Reaction R05338. No gene is listed for this step.
2) D-arabino-Hex-3-ulose 6-phosphate <=> D-Fructose 6-phosphate. Reaction R05339. No gene is listed for this step.
3) D-Fructose 6-phosphate => D-Fructose 1,6-bisphosphate. ATP + D-Fructose 6-phosphate <=> ADP + D-Fructose 1,6-bisphosphate (R00756, EC 2.7.1.11). Catalysed by ATP-dependent phosphofructokinase / diphosphate-dependent phosphofructokinase: QU709_12450, QU709_32185, QU709_37835.
4) D-Fructose 1,6-bisphosphate <=> D-Glyceraldehyde 3-phosphate. D-Fructose 1,6-bisphosphate <=> Glycerone phosphate + D-Glyceraldehyde 3-phosphate (R01068, EC 4.1.2.13). Catalysed by fructose-bisphosphate aldolase, class II: fbaA (QU709_19130), QU709_41165.

Further reactions
  2-Dehydro-3-deoxy-6-phospho-D-gluconate <=> D-Glyceraldehyde 3-phosphate + Pyruvate (R05605, EC 4.1.2.14). Catalysed by 2-dehydro-3-deoxyphosphogluconate aldolase / (4S)-4-hydroxy-2-oxoglutarate aldolase: QU709_31095.
  D-Ribose 5-phosphate <=> 5-Phospho-alpha-D-ribose 1-diphosphate. ATP + D-Ribose 5-phosphate <=> AMP + 5-Phospho-alpha-D-ribose 1-diphosphate (R01049, EC 2.7.6.1). Catalysed by ribose-phosphate pyrophosphokinase: QU709_00975, QU709_25240.
  2-Dehydro-3-deoxy-D-gluconate => 2-Dehydro-3-deoxy-6-phospho-D-gluconate. ATP + 2-Dehydro-3-deoxy-D-gluconate <=> ADP + 2-Dehydro-3-deoxy-6-phospho-D-gluconate (R01541, EC 2.7.1.45). Catalysed by 2-dehydro-3-deoxygluconokinase: QU709_14760, QU709_39405, QU709_44900.
  D-Xylulose 5-phosphate => D-Glyceraldehyde 3-phosphate. D-Xylulose 5-phosphate + Orthophosphate <=> Acetyl phosphate + D-Glyceraldehyde 3-phosphate + H2O (R01621, EC 4.1.2.9). Catalysed by xylulose-5-phosphate/fructose-6-phosphate phosphoketolase: QU709_40265.
  D-Fructose 6-phosphate <=> D-Fructose 1,6-bisphosphate. Diphosphate + D-Fructose 6-phosphate <=> Orthophosphate + D-Fructose 1,6-bisphosphate (R00764, EC 2.7.1.90). Catalysed by ATP-dependent phosphofructokinase / diphosphate-dependent phosphofructokinase: QU709_12450, QU709_32185, QU709_37835.
  D-Fructose 1,6-bisphosphate => D-Fructose 6-phosphate. D-Fructose 1,6-bisphosphate + H2O <=> D-Fructose 6-phosphate + Orthophosphate (R00762, EC 3.1.3.11). Catalysed by fructose-1,6-bisphosphatase II: glpX (QU709_14350).
  alpha-D-Glucose 6-phosphate <=> beta-D-Fructose 6-phosphate (R02740, EC 5.3.1.9). Catalysed by glucose-6-phosphate isomerase: pgi.
  D-Gluconic acid => 6-Phospho-D-gluconate. ATP + D-Gluconic acid <=> ADP + 6-Phospho-D-gluconate (R01737, EC 2.7.1.12). Catalysed by gluconokinase: QU709_35075.
  D-Glucono-1,5-lactone => D-Gluconic acid. D-Glucono-1,5-lactone + H2O <=> D-Gluconic acid (R01519, EC 3.1.1.17). Catalysed by gluconolactonase: QU709_12530.
  D-Ribose <=> D-Ribose 5-phosphate. ATP + D-Ribose <=> ADP + D-Ribose 5-phosphate (R01051, EC 2.7.1.15). Catalysed by ribokinase: QU709_27445, rbsK (QU709_32650).
  2-Deoxy-D-ribose 5-phosphate <=> D-Glyceraldehyde 3-phosphate. 2-Deoxy-D-ribose 5-phosphate <=> D-Glyceraldehyde 3-phosphate + Acetaldehyde (R01066, EC 4.1.2.4). Catalysed by deoxyribose-phosphate aldolase: deoC (QU709_15185).
  Deoxyribose <=> 2-Deoxy-D-ribose 5-phosphate. 2-Deoxy-D-ribose 5-phosphate + ADP <=> Deoxyribose + ATP (R02750, EC 2.7.1.15). Catalysed by ribokinase: QU709_27445, rbsK.

Other genes on the map
  QU709_45590: alcohol dehydrogenase catalytic domain-containing protein [K22969; EC 1.1.1.47]

Compounds on the reference map, across all species
Pyruvate; D-Glucose; D-Fructose 6-phosphate; D-Ribose 5-phosphate; D-Glyceraldehyde 3-phosphate; 5-Phospho-alpha-D-ribose 1-diphosphate; D-Ribose; 3-Phospho-D-glycerate; D-Glucono-1,5-lactone; D-Ribulose 5-phosphate; 2-Dehydro-3-deoxy-D-gluconate; beta-D-Glucose; D-Xylulose 5-phosphate; D-Gluconic acid; D-Glycerate; D-Erythrose 4-phosphate; 6-Phospho-D-gluconate; D-Fructose 1,6-bisphosphate; D-Glyceraldehyde; alpha-D-Ribose 1-phosphate; 2-Phospho-D-glycerate; alpha-D-Glucose 6-phosphate; 2-Deoxy-D-ribose 1-phosphate; 2-Deoxy-D-ribose 5-phosphate; D-Ribose 1,5-bisphosphate; beta-D-Glucose 6-phosphate; D-Ribulose 1,5-bisphosphate; 6-Phospho-2-dehydro-D-gluconate; D-Glucono-1,5-lactone 6-phosphate; Deoxyribose; Sedoheptulose; 2-Amino-2-deoxy-D-gluconate; 2-Dehydro-3-deoxy-6-phospho-D-gluconate; Sedoheptulose 7-phosphate; D-arabino-Hex-3-ulose 6-phosphate; 2-Keto-D-gluconic acid; D-Glucosaminate-6-phosphate

Modules complete in this genome
  Pentose phosphate pathway (Pentose phosphate cycle) (M00004)
  PRPP biosynthesis, ribose-5P => PRPP (M00005)
  Pentose phosphate pathway, oxidative phase, glucose-6P => ribulose-5P (M00006)
  Pentose phosphate pathway, non-oxidative phase, fructose-6P => ribose-5P (M00007)

Related pathways
  Glycolysis / Gluconeogenesis; Pentose and glucuronate interconversions; Galactose metabolism; Purine metabolism; Pyrimidine metabolism; Histidine metabolism; Glyoxylate and dicarboxylate metabolism; Vitamin B6 metabolism
